Organism: Oryza sativa ssp. japonica
Source: MapMan bin assignment (PLAZA 5.0)

Genes assigned to this bin (5):
- LOC4340303 (probable protein phosphatase 2C 54)
- LOC4331028 (probable protein phosphatase 2C 27)
- LOC4337723 (probable protein phosphatase 2C 47)
- LOC4326717 (probable protein phosphatase 2C 2)
- LOC4341433 (probable protein phosphatase 2C 57)

MapMan bin: RNA biosynthesis > transcriptional regulation > phosphatase-type transcription factor (DBP)
Identifier: 15.5.36
Parent bin: RNA biosynthesis > transcriptional regulation
